Ubiquinone biosynthesis in Paraglaciecola hydrolytica

Class: Cofactor biosynthesis. Proteins placed by automatic annotation (unreviewed entries).

Member: chorismate lyase (EC 4.1.3.40). Genes: ubiC (AX660_07090, A0A136A5N4)
  chorismate = 4-hydroxybenzoate + pyruvate [RHEA:16505]
Member: 4-hydroxybenzoate polyprenyltransferase (EC 2.5.1.39). Genes: ubiA (AX660_07085, A0A136A3I7)
  all-trans-octaprenyl diphosphate + 4-hydroxybenzoate = 4-hydroxy-3-(all-trans-octaprenyl)benzoate + diphosphate [RHEA:27782]
Member: 2-methoxy-6-polyprenyl-1,4-benzoquinol methylase (EC 2.1.1.201); demethylmenaquinone methyltransferase (EC 2.1.1.163). Genes: ubiE (AX660_07705, A0A136A3V1)
  a 2-methoxy-6-(all-trans-polyprenyl)benzene-1,4-diol + S-adenosyl-L-methionine = a 5-methoxy-2-methyl-3-(all-trans-polyprenyl)benzene-1,4-diol + S-adenosyl-L-homocysteine + H(+) [RHEA:28286]
  a 2-demethylmenaquinol + S-adenosyl-L-methionine = a menaquinol + S-adenosyl-L-homocysteine + H(+) [RHEA:42640]
Member: 3-demethylubiquinol 3-O-methyltransferase (EC 2.1.1.64); 2-polyprenyl-6-hydroxyphenol methylase (EC 2.1.1.222). Genes: ubiG (AX660_12150, A0A136A119)
  a 3-demethylubiquinol + S-adenosyl-L-methionine = a ubiquinol + S-adenosyl-L-homocysteine + H(+) [RHEA:44380]
  a 3-(all-trans-polyprenyl)benzene-1,2-diol + S-adenosyl-L-methionine = a 2-methoxy-6-(all-trans-polyprenyl)phenol + S-adenosyl-L-homocysteine + H(+) [RHEA:31411]
Other members. Genes: AX660_16850 (A0A135ZYL1), ubiK (AX660_07080, A0A136A3J0), ubiB (AX660_07695, A0A136A3U5), ubiJ (AX660_07700, A0A136A449), ubiF (AX660_04790, A0A136A6A1)
